Alanine and aspartate metabolism in Pseudomonas fluorescens UK4
Subsystem of AGORA2 Pseudomonas fluorescens UK4, a genome-scale metabolic model of Pseudomonas fluorescens UK4, version 2.01. It holds 10 reactions and 21 genes.
Reactions are grouped by the subsystem they have in other AGORA2 strains.

reaction | equation | compartment | EC | gene rule | PMID
Alanine Racemase | L-alanine <=> D-alanine | cytoplasm | 5.1.1.1 | Pseudomonas_fluorescens_UK4__.RAST.CDS.3113 or Pseudomonas_fluorescens_UK4__.RAST.CDS.3372 | -
D-alanine--D-alanine ligase (EC 6.3.2.4) | 2 D-alanine + ATP => ADP + D-Alanyl-D-alanine + proton + hydrogenphosphate | cytoplasm | 6.3.2.4 | - | -
D-Amino acid dehydrogenase | D-alanine + Flavin adenine dinucleotide oxidized + Water => Flavin adenine dinucleotide reduced + Ammonium + Pyruvate | cytoplasm | 1.4.99.1 | Pseudomonas_fluorescens_UK4__.RAST.CDS.3374 or Pseudomonas_fluorescens_UK4__.RAST.CDS.3145 | -
ala-L[c]:3-oxopropanoate aminotransferase | 2-methyl-3-oxopropanoate + L-alanine <=> (S)-3-aminoisobutyric acid + Pyruvate | cytoplasm | 2.6.1.18 | Pseudomonas_fluorescens_UK4__.RAST.CDS.3257 or Pseudomonas_fluorescens_UK4__.RAST.CDS.1025 or Pseudomonas_fluorescens_UK4__.RAST.CDS.4278 | -
Argininosuccinate Lyase | N(omega)-(L-Arginino)succinate <=> L-arginine + Fumarate | cytoplasm | 4.3.2.1 | Pseudomonas_fluorescens_UK4__.RAST.CDS.3338 | -
Argininosuccinate Synthase | L-aspartate + ATP + L-citrulline => AMP + N(omega)-(L-Arginino)succinate + proton + Diphosphate | cytoplasm | 6.3.4.5 | Pseudomonas_fluorescens_UK4__.RAST.CDS.2265 | -
Asparagine Synthase (Glutamine-Hydrolysing) | L-aspartate + ATP + L-glutamine + Water => AMP + L-asparagine + L-glutamate + proton + Diphosphate | cytoplasm | 6.3.5.4 | Pseudomonas_fluorescens_UK4__.RAST.CDS.5380 | -
L-Asparagine Amidohydrolase / Cyanoamino Acid Metabolism / Nitrogen Metabolism Ec:3.5.1.1 Ec:3.5.1.38 | L-asparagine + Water => L-aspartate + Ammonium | cytoplasm | 3.5.1.38 | Pseudomonas_fluorescens_UK4__.RAST.CDS.1483 | -
L-aspartase | L-aspartate => Fumarate + Ammonium | cytoplasm | 4.3.1.1 | Pseudomonas_fluorescens_UK4__.RAST.CDS.3438 | -
Aspartate Transaminase | 2-Oxoglutarate + L-aspartate <=> L-glutamate + Oxaloacetate | cytoplasm | 2.6.1.1 | Pseudomonas_fluorescens_UK4__.RAST.CDS.5276 or Pseudomonas_fluorescens_UK4__.RAST.CDS.4667 or Pseudomonas_fluorescens_UK4__.RAST.CDS.4639 or Pseudomonas_fluorescens_UK4__.RAST.CDS.5143 or Pseudomonas_fluorescens_UK4__.RAST.CDS.407 or Pseudomonas_fluorescens_UK4__.RAST.CDS.3446 or Pseudomonas_fluorescens_UK4__.RAST.CDS.5351 or Pseudomonas_fluorescens_UK4__.RAST.CDS.1719 or Pseudomonas_fluorescens_UK4__.RAST.CDS.1376 | -

Genes: Pseudomonas_fluorescens_UK4__.RAST.CDS.3113, Pseudomonas_fluorescens_UK4__.RAST.CDS.3372, Pseudomonas_fluorescens_UK4__.RAST.CDS.3338, Pseudomonas_fluorescens_UK4__.RAST.CDS.2265, Pseudomonas_fluorescens_UK4__.RAST.CDS.5380, Pseudomonas_fluorescens_UK4__.RAST.CDS.3438, Pseudomonas_fluorescens_UK4__.RAST.CDS.5276, Pseudomonas_fluorescens_UK4__.RAST.CDS.4667, Pseudomonas_fluorescens_UK4__.RAST.CDS.4639, Pseudomonas_fluorescens_UK4__.RAST.CDS.5143, Pseudomonas_fluorescens_UK4__.RAST.CDS.407, Pseudomonas_fluorescens_UK4__.RAST.CDS.3446, Pseudomonas_fluorescens_UK4__.RAST.CDS.5351, Pseudomonas_fluorescens_UK4__.RAST.CDS.1719, Pseudomonas_fluorescens_UK4__.RAST.CDS.1376, Pseudomonas_fluorescens_UK4__.RAST.CDS.3374, Pseudomonas_fluorescens_UK4__.RAST.CDS.3145, Pseudomonas_fluorescens_UK4__.RAST.CDS.3257, Pseudomonas_fluorescens_UK4__.RAST.CDS.1025, Pseudomonas_fluorescens_UK4__.RAST.CDS.4278, Pseudomonas_fluorescens_UK4__.RAST.CDS.1483